Cell wall organisation > pectin > rhamnogalacturonan II > biosynthesis
Zea mays, MapMan bin assignment (MapMan store resource 537)

Identifier: 21.3.3.1
Parent bin: Cell wall organisation > pectin > rhamnogalacturonan II
Child terms with annotated genes: Cell wall organisation > pectin > rhamnogalacturonan II > biosynthesis > 1,3-alpha-D-xylosyltransferase (1); Cell wall organisation > pectin > rhamnogalacturonan II > biosynthesis > 2-keto-3-deoxymanno-octulosonic acid (KDO) biosynthesis (4); Cell wall organisation > pectin > rhamnogalacturonan II > biosynthesis > glycosyl transferase (SIA) (7)

Cell wall organisation > pectin > rhamnogalacturonan II > biosynthesis > 1,3-alpha-D-xylosyltransferase (1):
LOC100276040

Cell wall organisation > pectin > rhamnogalacturonan II > biosynthesis > 2-keto-3-deoxymanno-octulosonic acid (KDO) biosynthesis (4):
LOC100191165 LOC100277365 LOC100384615 LOC542667

Cell wall organisation > pectin > rhamnogalacturonan II > biosynthesis > glycosyl transferase (SIA) (7):
Zm00001d021320 LOC732744 LOC103634492 Zm00001d018140 LOC103630161 LOC109943657 LOC732745
